Pathway: Xylene degradation - Agrobacterium tumefaciens H13-3
KEGG pathway agr00622
Organism: Agrobacterium tumefaciens H13-3 (Prokaryotes > Bacteria > Alphaproteobacteria > Agrobacterium)
Derived from the reference map by orthology, which does not show that the pathway is active here.
Class: Metabolism > Xenobiotics biodegradation and metabolism

## Reactions
4-Methylcatechol => 2-Hydroxy-5-methyl-cis,cis-muconic semialdehyde. 4-Methylcatechol + Oxygen <=> 2-Hydroxy-5-methyl-cis,cis-muconic semialdehyde (R05295, EC 1.13.11.2). Catalysed by catechol 2,3-dioxygenase: AGROH133_04479, AGROH133_04703.
2,3-Dihydroxytoluene => 2-Hydroxy-6-keto-2,4-heptadienoate. 2,3-Dihydroxytoluene + Oxygen <=> 2-Hydroxy-6-keto-2,4-heptadienoate (R04089, EC 1.13.11.2). Catalysed by catechol 2,3-dioxygenase: AGROH133_04479, AGROH133_04703.

## Other genes on the map
AGROH133_09947: hypothetical protein
